Monobactam biosynthesis - Coriobacterium glomerans
KEGG pathway cgo00261
Organism: Coriobacterium glomerans (Prokaryotes > Bacteria > Actinomycetota > Coriobacterium)
Projected from a reference pathway through KEGG orthologs, so not all of it need apply to this organism.
Only part of this genome's gene assignments is listed here.
Class: Metabolism > Biosynthesis of other secondary metabolites

[Reactions]
- Pyruvate + L-Aspartate 4-semialdehyde => (2S,4S)-4-Hydroxy-2,3,4,5-tetrahydrodipicolinate. L-Aspartate 4-semialdehyde + Pyruvate <=> (2S,4S)-4-Hydroxy-2,3,4,5-tetrahydrodipicolinate + H2O (R10147, EC 4.3.3.7). Catalysed by 4-hydroxy-tetrahydrodipicolinate synthase: Corgl_0327, Corgl_1546.
